N-acetylneuraminate degradation in Clostridium sulfidigenes

Class: Amino-sugar metabolism. Proteins placed by automatic annotation (unreviewed entries).

Sub-pathway: D-fructose 6-phosphate from N-acetylneuraminate
Step 5 of 5: glucosamine-6-phosphate deaminase (EC 3.5.99.6). Genes: nagB (IO99_06350, A0A084JE21)
  alpha-D-glucosamine 6-phosphate + H2O = beta-D-fructose 6-phosphate + NH4(+) [RHEA:12172]
